Tetrahydrofolylpolyglutamate biosynthesis in Komagataella phaffii GS115

Class: Cofactor biosynthesis. Proteins placed by automatic annotation (unreviewed entries).

Member: tetrahydrofolate synthase (EC 6.3.2.17). Genes: PAS_chr4_0196 (C4R747)
  (6S)-5,6,7,8-tetrahydrofolyl-(gamma-L-Glu)(n) + L-glutamate + ATP = (6S)-5,6,7,8-tetrahydrofolyl-(gamma-L-Glu)(n+1) + ADP + phosphate + H(+) [RHEA:10580]
Member: dihydrofolate synthase (EC 6.3.2.12). Genes: PAS_chr1-4_0009 (C4QX69)
  7,8-dihydropteroate + L-glutamate + ATP = 7,8-dihydrofolate + ADP + phosphate + H(+) [RHEA:23584]
